L-lysine biosynthesis via AAA pathway in Thermogemmatispora aurantia

Class: Amino-acid biosynthesis. Proteins placed by automatic annotation (unreviewed entries).

Sub-pathway: L-lysine from L-alpha-aminoadipate (Thermus route)
Step 2 of 5: [amino-group carrier protein]-L-2-aminoadipate 6-kinase (EC 2.7.2.17). Genes: lysZ (KTAU_09380, A0A5J4K6K4)
  [amino-group carrier protein]-C-terminal-N-(1,4-dicarboxybutan-1-yl)-L-glutamine + ATP = [amino-group carrier protein]-C-terminal-N-(1-carboxy-5-phosphooxy-5-oxopentan-1-yl)-L-glutamine + ADP [RHEA:41944]
Step 3 of 5: [amino-group carrier protein]-6-phospho-L-2-aminoadipate reductase (EC 1.2.1.103). Genes: argC_1 (KTAU_09390, A0A5J4K6E0)
  [amino-group carrier protein]-C-terminal-N-(1-carboxy-5-oxopentan-1-yl)-L-glutamine + phosphate + NADP(+) = [amino-group carrier protein]-C-terminal-N-(1-carboxy-5-phosphooxy-5-oxopentan-1-yl)-L-glutamine + NADPH + H(+) [RHEA:41948]
Step 5 of 5: [amino group carrier protein]-lysine hydrolase (EC 3.5.1.130); [amino group carrier protein]-gamma-(L-lysyl)-L-glutamate aminotransferase (EC 2.6.1.118). Genes: lysJ (KTAU_09370, A0A5J4K6J0)
  [amino-group carrier protein]-C-terminal-gamma-(L-lysyl)-L-glutamate + H2O = [amino-group carrier protein]-C-terminal-L-glutamate + L-lysine [RHEA:48684]
  [amino-group carrier protein]-C-terminal-gamma-(L-lysyl)-L-glutamate + 2-oxoglutarate = [amino-group carrier protein]-C-terminal-N-(1-carboxy-5-oxopentan-1-yl)-L-glutamine + L-glutamate [RHEA:41952]
